# RNA biosynthesis > organelle machinery > RNA polymerase activities > plastid-encoded RNA polymerase (PEP) complex > regulatory co-factor components > FSD2-interacting component PRDA1

Organism: Medicago truncatula
Source: MapMan bin assignment (PLAZA 5.0)

Genes assigned to this bin (1):
- Medtr1g007490

Identifier: 15.6.1.2.3.10
Parent bin: RNA biosynthesis > organelle machinery > RNA polymerase activities > plastid-encoded RNA polymerase (PEP) complex > regulatory co-factor components
